Urea cycle in Drosophila yakuba

Class: Nitrogen metabolism. Proteins placed by automatic annotation (unreviewed entries).

Sub-pathway: (N(omega)-L-arginino)succinate from L-aspartate and L-citrulline
Step 1 of 1: argininosuccinate synthase (EC 6.3.4.5). Genes: Dyak\GE25842 (Dyak_GE25842, B4PSK4)
  L-citrulline + L-aspartate + ATP = 2-(N(omega)-L-arginino)succinate + AMP + diphosphate + H(+) [RHEA:10932]

Sub-pathway: L-ornithine and urea from L-arginine
Step 1 of 1: arginase (EC 3.5.3.1). Genes: Dyak\GE16619 (Dyak_GE16619, B4PX06)
  L-arginine + H2O = urea + L-ornithine [RHEA:20569]
